One subsystem of modelHpoBIGG (hanpo-GEM), a genome-scale metabolic model of Ogataea polymorpha: 29 reactions and 25 genes.

1. acetyl-CoA C-acetyltransferase, EC 2.3.1.9
   2 acetyl-CoA <=> acetoacetyl-CoA + CoA  (cytoplasm)
   Genes: Hanpo2_16634
   Note: Included by getModelFromHomology

2. catalase, EC 1.11.1.6
   2 hydrogen peroxide => 2 H2O + oxygen  (cytoplasm)
   Genes: Hanpo2_95533
   Evidence: PMID 3536508
   Note: Included by getModelFromHomology

3. catalase, EC 1.11.1.6
   2 hydrogen peroxide => 2 H2O + oxygen  (peroxisome)
   Genes: Hanpo2_95533
   Evidence: PMID 9931255
   Note: Included by getModelFromHomology

4. citrate to cis-aconitate(3-), cytoplasmic, EC 4.2.1.3
   citrate <=> cis-aconitate + H2O  (cytoplasm)
   Genes: Hanpo2_17490 or Hanpo2_86856
   Evidence: PMID 15975908
   KEGG R01325
   Note: Included by getModelFromHomology

5. cis-aconitate(3-) to isocitrate, EC 4.2.1.3
   cis-aconitate + H2O <=> isocitrate  (cytoplasm)
   Genes: Hanpo2_17490 or Hanpo2_86856
   Evidence: PMID 15975908
   Note: Included by getModelFromHomology

6. isocitrate lyase, EC 4.1.3.1, 4.1.3.30
   isocitrate => glyoxylate + succinate  (cytoplasm)
   Genes: Hanpo2_17519 or Hanpo2_23470 or Hanpo2_86209
   KEGG R00479
   Note: Included by getModelFromHomology

7. alanine glyoxylate aminotransferase, EC 2.6.1.44
   glyoxylate + L-alanine => L-glycine + pyruvate  (cytoplasm)
   Genes: Hanpo2_99179
   KEGG R00369
   Note: Included by getModelFromHomology

8. glycine hydroxymethyltransferase, EC 2.1.2.1
   L-serine + THF <=> 5,10-methylenetetrahydrofolate + H2O + L-glycine  (cytoplasm)
   Genes: Hanpo2_16103 or Hanpo2_24994
   Evidence: PMID 8852837
   KEGG R00945
   Note: Included by getModelFromHomology

9. malate synthase, EC 2.3.3.9
   acetyl-CoA + glyoxylate + H2O => (S)-malate + CoA + H+  (cytoplasm)
   Genes: Hanpo2_98584
   KEGG R00472
   Note: Included by getModelFromHomology

10. malate dehydrogenase, cytoplasmic, EC 1.1.1.37
   (S)-malate + NAD <=> H+ + NADH + oxaloacetate  (cytoplasm)
   Genes: Hanpo2_16957 or Hanpo2_83598
   Evidence: PMID 11914276
   KEGG R00342
   Note: Included by getModelFromHomology

11. formate dehydrogenase, EC 1.2.1.2
   formate + NAD => CO2 + NADH  (cytoplasm)
   Genes: Hanpo2_16510 or Hanpo2_80896
   KEGG R00519
   Note: Included by getModelFromHomology

12. glutamine synthetase, EC 6.3.1.2
   ammonium + ATP + L-glutamate => ADP + H+ + L-glutamine + phosphate  (cytoplasm)
   Genes: Hanpo2_15336
   Evidence: PMID 9611819
   Note: Included by getModelFromHomology

13. glycine hydroxymethyltransferase, EC 2.1.2.1
   L-serine + THF <=> 5,10-methylenetetrahydrofolate + H2O + L-glycine  (mitochondrion)
   Genes: Hanpo2_16103 or Hanpo2_24994
   Evidence: PMID 22672422, 8852837
   KEGG R00945
   Note: Included by getModelFromHomology

14. malate dehydrogenase, EC 1.1.1.37
   (S)-malate + NAD <=> H+ + NADH + oxaloacetate  (mitochondrion)
   Genes: Hanpo2_16957 or Hanpo2_83598
   Evidence: PMID 9175438
   KEGG R00342
   Note: Included by getModelFromHomology

15. 2-methylcitrate synthase, EC 2.3.3.1
   H2O + oxaloacetate + propionyl-CoA => 2-methylcitrate + CoA + H+  (mitochondrion)
   Genes: Hanpo2_16058
   Evidence: PMID 16332871
   KEGG R00931
   Note: Included by getModelFromHomology

16. citrate synthase, EC 2.3.3.1
   acetyl-CoA + H2O + oxaloacetate => citrate + CoA + H+  (mitochondrion)
   Genes: Hanpo2_16058
   Evidence: PMID 9140965
   Note: Included by getModelFromHomology

17. citrate to cis-aconitate(3-), EC 4.2.1.3
   citrate <=> cis-aconitate + H2O  (mitochondrion)
   Genes: Hanpo2_17490 or Hanpo2_86856
   Evidence: PMID 21623372
   KEGG R01325
   Note: Included by getModelFromHomology

18. cis-aconitate(3-) to isocitrate, EC 4.2.1.3
   cis-aconitate + H2O <=> isocitrate  (mitochondrion)
   Genes: Hanpo2_17490 or Hanpo2_86856
   Evidence: PMID 21623372
   KEGG R01900
   Note: Included by getModelFromHomology

19. malate synthase, EC 2.3.3.9
   acetyl-CoA + glyoxylate + H2O => (S)-malate + CoA + H+  (peroxisome)
   Genes: Hanpo2_98584
   Evidence: PMID 11846793
   KEGG R00472
   Note: Included by getModelFromHomology

20. malate dehydrogenase, peroxisomal, EC 1.1.1.37
   (S)-malate + NAD <=> H+ + NADH + oxaloacetate  (peroxisome)
   Genes: Hanpo2_16957 or Hanpo2_83598
   Evidence: PMID 9175438
   KEGG R00342
   Note: Included by getModelFromHomology

21. citrate synthase, peroxisomal, EC 2.3.3.16
   acetyl-CoA + H2O + oxaloacetate => citrate + CoA + H+  (peroxisome)
   Genes: Hanpo2_16058
   Evidence: PMID 10587442
   Note: Included by getModelFromHomology

22. methylisocitrate lyase, EC 4.1.3.30
   (2S,3R)-3-hydroxybutane-1,2,3-tricarboxylic acid => pyruvate + succinate  (mitochondrion)
   Genes: Hanpo2_17519 or Hanpo2_23470 or Hanpo2_86209
   Evidence: PMID 16332871
   KEGG R00409
   Note: Included by getModelFromHomology

23. pyruvate dehydrogenase, EC 1.2.4.1, 1.8.1.4, 2.3.1.12
   CoA + NAD + pyruvate => acetyl-CoA + CO2 + NADH  (mitochondrion)
   Genes: (Hanpo2_15670 and Hanpo2_16822 and Hanpo2_91309 and Hanpo2_16409 and Hanpo2_15951) or Hanpo2_16409 or Hanpo2_17478
   Evidence: PMID 8433986
   KEGG R00209
   Note: Included by getModelFromHomology

24. acetyl-CoA C-acetyltransferase, EC 2.3.1.9
   2 acetyl-CoA <=> acetoacetyl-CoA + CoA  (mitochondrion)
   Genes: Hanpo2_16634
   Note: Included by getModelFromHomology

25. acetyl-CoA C-acetyltransferase, EC 2.3.1.9
   2 acetyl-CoA => acetoacetyl-CoA + CoA  (mitochondrion)
   Genes: Hanpo2_16634 or Hanpo2_93183
   Rhea 21036; KEGG R00238; MetaNetX MNXR95194
   Note: Included by getModelFromHomology

26. acetyl-CoA C-acetyltransferase, EC 2.3.1.9
   2 acetyl-CoA => acetoacetyl-CoA + CoA  (cytoplasm)
   Genes: Hanpo2_16634 or Hanpo2_93183
   Rhea 21036; KEGG R00238; MetaNetX MNXR95194
   Note: Included by getModelFromHomology

27. oxoglutarate dehydrogenase (dihydrolipoamide S-succinyltransferase), EC 1.2.4.2, 1.8.1.4, 2.3.1.61
   CoA + S(8)-succinyldihydrolipoamide => dihydrolipoamide + succinyl-CoA  (mitochondrion)
   Genes: (Hanpo2_17478 and Hanpo2_91309 and Hanpo2_17421) or Hanpo2_17421 or (Hanpo2_17478 and Hanpo2_91309 and Hanpo2_17421)
   Evidence: PMID 2178788
   Note: Included by getModelFromHomology

28. glycine-cleavage complex (lipoamide), EC 1.2.4.2, 1.4.4.2, 1.8.1.4, 2.1.2.10, 2.3.1.61
   dihydrolipoamide + NAD => H+ + lipoamide + NADH  (mitochondrion)
   Genes: (Hanpo2_17478 and Hanpo2_91309 and Hanpo2_17421) or Hanpo2_17421 or (Hanpo2_17478 and Hanpo2_91309 and Hanpo2_17421)
   KEGG R01698
   Note: Included by getModelFromHomology

29. oxoglutarate dehydrogenase (lipoamide), EC 1.2.4.2, 1.8.1.4, 2.3.1.61
   2-oxoglutarate + H+ + lipoamide => CO2 + S(8)-succinyldihydrolipoamide  (mitochondrion)
   Genes: (Hanpo2_17478 and Hanpo2_91309 and Hanpo2_17421) or Hanpo2_17421 or (Hanpo2_17478 and Hanpo2_91309 and Hanpo2_17421)
   Evidence: PMID 10224250
   Note: Included by getModelFromHomology

Subsystem: Glyoxylate and dicarboxylate metabolism